Inorganic Ion Transport and Metabolism in Weissella jogaejeotgali FOL01
Subsystem of EMBL GEMs Weissella jogaejeotgali FOL01, a genome-scale metabolic model of Weissella jogaejeotgali FOL01. It holds 18 reactions and 9 genes.
The model file names no subsystems; reactions are grouped by the subsystem or pathway that their identifiers have in BiGG, VMH, KEGG or MetaCyc, so a group may be only a fragment of its pathway.

- H+ [cytosol] + 2 Chloride [periplasm] -> 2 Chloride [cytosol] + H+ [periplasm]. Chloride transport out via proton antiport (2:1) (periplasm), encoded by WP_075269758.1 or WP_075270345.1.
- 4 Cu+ + 4 H+ + O2 -> 4 Cu2+ + 2 H2O in the periplasm. Cuprous Oxidase (Cu+1) (EC 1.16.3), encoded by WP_075269762.1.
- Cu2+ [periplasm] -> Cu2+ [cytosol]. Copper transport in via permease (no H+), no gene assigned.
- ATP [cytosol] + Cu2+ [cytosol] + H2O [cytosol] -> ADP [cytosol] + H+ [cytosol] + Phosphate [cytosol] + Cu2+ [periplasm]. Copper (Cu+2) ABC transporter (periplasm) (EC 3.6.3.4), encoded by WP_075270380.1.
- ATP [cytosol] + H2O [cytosol] + Fe2+ [periplasm] -> ADP [cytosol] + Fe2+ [cytosol] + H+ [cytosol] + Phosphate [cytosol]. Iron (II) transport via ABC system (periplasm), encoded by WP_075269901.1 or WP_075270421.1.
- 4 Fe2+ + 4 H+ + O2 -> 4 Fe3+ + 2 H2O in the periplasm. Ferroxidase (EC 1.16.3.1), encoded by WP_075269762.1.
- ATP [cytosol] + H2O [cytosol] + Magnesium [periplasm] -> ADP [cytosol] + H+ [cytosol] + Magnesium [cytosol] + Phosphate [cytosol]. Magnesium (Mg+2) ABC transporter (ubtake, periplasm) (EC 3.6.3.2), encoded by WP_075269084.1 or WP_075269472.1.
- Ammonium [periplasm] <-> Ammonium [cytosol]. Ammonia reversible transport (periplasm), spontaneous (no gene).
- O2 [periplasm] <-> O2 [cytosol]. O2 transport via diffusion (periplasm), spontaneous (no gene).
- H+ [periplasm] + Phosphate [periplasm] <-> H+ [cytosol] + Phosphate [cytosol]. Phosphate reversible transport via symport (periplasm), no gene assigned.
- Cadmium [cytosol] + H+ [periplasm] -> H+ [cytosol] + Cadmium [periplasm]. Cadmium (Cd+2) transport out via proton antiport (periplasm), encoded by WP_075269087.1.
- Cadmium [periplasm] -> Cadmium [cytosol]. Cadmium (+2) transport in via permease (no H+), no gene assigned.
- Mn2+ [cytosol] + H+ [periplasm] -> H+ [cytosol] + Mn2+ [periplasm]. Manganese (Mn+2) transport out via proton antiport (periplasm), encoded by WP_075269087.1.
- Mn2+ [periplasm] -> Mn2+ [cytosol]. Manganese transport in via permease (no H+), no gene assigned.
- Nickel [cytosol] + H+ [periplasm] -> H+ [cytosol] + Nickel [periplasm]. Nickle (Ni+2) transport out via proton antiport (periplasm), encoded by WP_075269087.1.
- Nickel [periplasm] -> Nickel [cytosol]. Nickel (+2) transport in via permease (no H+), no gene assigned.
- Zinc [cytosol] + H+ [periplasm] -> H+ [cytosol] + Zinc [periplasm]. Zinc (Zn+2) transport out via proton antiport (periplasm), encoded by WP_075269087.1.
- Zinc [periplasm] -> Zinc [cytosol]. Zinc transport in via permease (no H+), no gene assigned.